Organism: Medicago truncatula
Source: MapMan bin assignment (PLAZA 5.0)

Genes assigned to this bin (1):
- Medtr0050s0180

MapMan bin: Coenzyme metabolism > iron-sulfur cluster assembly machinery > plastid-to-cytosol iron-sulfur cluster transfer > transfer factor (NEET)
Identifier: 7.11.4.1
Parent bin: Coenzyme metabolism > iron-sulfur cluster assembly machinery > plastid-to-cytosol iron-sulfur cluster transfer
